One subsystem of EMBL GEMs Cellulophaga baltica 18, a genome-scale metabolic model of Cellulophaga baltica 18: 3 reactions and 3 genes.
The model file names no subsystems; reactions are grouped by the subsystem or pathway that their identifiers have in BiGG, VMH, KEGG or MetaCyc, so a group may be only a fragment of its pathway.

reaction | equation | compartment | EC | gene rule | PMID
ACP1 FMN | FMN + H2O → Phosphate + Riboflavin | cytosol | 3.1.3.2 | surE [WP_024478988_1] | -
GTP cyclohydrolase II | GTP + 3 H2O → Formate + 2 H+ + Diphosphate + 2 5 Diamino 6 hydroxy 4 5 phosphoribosylamino pyrimidine | cytosol | - | WP_025615128.1 | -
Diaminohydroxyphosphoribosylaminopyrimidine deaminase | H+ + H2O + 2 5 Diamino 6 hydroxy 4 5 phosphoribosylamino pyrimidine → 5-Amino-6-(5'-phosphoribosylamino)uracil + Ammonium | cytosol | - | ribD [WP_029445114_1] | -

Subsystem: Riboflavin metabolism